Regulon: Seita.1G332600 targets (part 2 of 2)
Species: Setaria italica
Database: PlantRegMap
Method: promoter scan with the factor's binding motif, no further support

Genes with the motif in their promoter, continued:
Seita.5G115000 Seita.5G115400 Seita.5G117800 Seita.5G119500 Seita.5G121600 Seita.5G122800 Seita.5G123500 Seita.5G125000 Seita.5G126300 Seita.5G127800 Seita.5G129000 Seita.5G132600 Seita.5G132900 Seita.5G134200 Seita.5G134800 Seita.5G136900 Seita.5G137800 Seita.5G139300 Seita.5G139900 Seita.5G140500 Seita.5G141600 Seita.5G142000 Seita.5G145500 Seita.5G147600 Seita.5G147900
Seita.5G148800 Seita.5G150700 Seita.5G154200 Seita.5G155400 Seita.5G155500 Seita.5G156000 Seita.5G156100 Seita.5G158800 Seita.5G159000 Seita.5G160300 Seita.5G163700 Seita.5G163900 Seita.5G165700 Seita.5G165900 Seita.5G167000 Seita.5G167500 Seita.5G168000 Seita.5G170300 Seita.5G170400 Seita.5G170800 Seita.5G171500 Seita.5G171600 Seita.5G172300 Seita.5G173200 Seita.5G174000
Seita.5G174900 Seita.5G175400 Seita.5G176400 Seita.5G177000 Seita.5G177300 Seita.5G181200 Seita.5G182300 Seita.5G184900 Seita.5G185300 Seita.5G186000 Seita.5G188900 Seita.5G189100 Seita.5G190300 Seita.5G193200 Seita.5G193500 Seita.5G197400 Seita.5G198100 Seita.5G198200 Seita.5G199200 Seita.5G201400 Seita.5G201500 Seita.5G202000 Seita.5G202700 Seita.5G204100 Seita.5G204700
Seita.5G205200 Seita.5G206700 Seita.5G207100 Seita.5G213200 Seita.5G213300 Seita.5G216000 Seita.5G217000 Seita.5G217500 Seita.5G217700 Seita.5G218100 Seita.5G218800 Seita.5G218900 Seita.5G219000 Seita.5G219600 Seita.5G220100 Seita.5G223700 Seita.5G226200 Seita.5G227000 Seita.5G231000 Seita.5G231600 Seita.5G232000 Seita.5G235800 Seita.5G240300 Seita.5G242800 Seita.5G243300
Seita.5G243400 Seita.5G244700 Seita.5G245100 Seita.5G245900 Seita.5G246400 Seita.5G248100 Seita.5G249700 Seita.5G250000 Seita.5G252100 Seita.5G252400 Seita.5G252800 Seita.5G253700 Seita.5G258600 Seita.5G260900 Seita.5G261500 Seita.5G262200 Seita.5G262300 Seita.5G262800 Seita.5G266200 Seita.5G272000 Seita.5G272100 Seita.5G272200 Seita.5G275300 Seita.5G276000 Seita.5G279800
Seita.5G280300 Seita.5G281700 Seita.5G282500 Seita.5G283500 Seita.5G290100 Seita.5G290500 Seita.5G290700 Seita.5G292400 Seita.5G293000 Seita.5G294200 Seita.5G294800 Seita.5G295700 Seita.5G295900 Seita.5G296000 Seita.5G296200 Seita.5G298700 Seita.5G299600 Seita.5G303500 Seita.5G306200 Seita.5G307600 Seita.5G308700 Seita.5G309700 Seita.5G310000 Seita.5G310800 Seita.5G311800
Seita.5G312000 Seita.5G318300 Seita.5G322800 Seita.5G324900 Seita.5G325500 Seita.5G328700 Seita.5G329300 Seita.5G329400 Seita.5G331900 Seita.5G333600 Seita.5G334700 Seita.5G337500 Seita.5G339100 Seita.5G342100 Seita.5G343000 Seita.5G343400 Seita.5G343500 Seita.5G344300 Seita.5G345100 Seita.5G345200 Seita.5G345600 Seita.5G345900 Seita.5G346100 Seita.5G347700 Seita.5G350200
Seita.5G352900 Seita.5G354500 Seita.5G354900 Seita.5G357200 Seita.5G357300 Seita.5G358300 Seita.5G359700 Seita.5G361400 Seita.5G362400 Seita.5G363100 Seita.5G363300 Seita.5G363500 Seita.5G366300 Seita.5G368700 Seita.5G369700 Seita.5G370000 Seita.5G373800 Seita.5G375600 Seita.5G378000 Seita.5G380900 Seita.5G381500 Seita.5G381700 Seita.5G383700 Seita.5G384600 Seita.5G387800
Seita.5G388200 Seita.5G388800 Seita.5G390000 Seita.5G393000 Seita.5G399200 Seita.5G403300 Seita.5G404800 Seita.5G406000 Seita.5G406300 Seita.5G406500 Seita.5G407500 Seita.5G407800 Seita.5G408200 Seita.5G409100 Seita.5G409700 Seita.5G411300 Seita.5G412600 Seita.5G413600 Seita.5G414400 Seita.5G415900 Seita.5G416400 Seita.5G417100 Seita.5G424700 Seita.5G426000 Seita.5G426700
Seita.5G430000 Seita.5G430700 Seita.5G431200 Seita.5G431400 Seita.5G431500 Seita.5G432100 Seita.5G432700 Seita.5G434900 Seita.5G437600 Seita.5G437700 Seita.5G438800 Seita.5G441000 Seita.5G443400 Seita.5G444000 Seita.5G444200 Seita.5G444600 Seita.5G445500 Seita.5G449000 Seita.5G451300 Seita.5G453500 Seita.5G455200 Seita.5G456300 Seita.5G458300 Seita.5G461500 Seita.5G462900
Seita.5G464400 Seita.5G464800 Seita.5G464900 Seita.5G467200 Seita.6G001800 Seita.6G003500 Seita.6G004300 Seita.6G004800 Seita.6G006200 Seita.6G006500 Seita.6G006800 Seita.6G008200 Seita.6G008500 Seita.6G010000 Seita.6G010200 Seita.6G011000 Seita.6G012900 Seita.6G016200 Seita.6G016300 Seita.6G018000 Seita.6G018600 Seita.6G018900 Seita.6G019500 Seita.6G019900 Seita.6G020300
Seita.6G020400 Seita.6G020800 Seita.6G021000 Seita.6G022400 Seita.6G025000 Seita.6G025800 Seita.6G026000 Seita.6G026800 Seita.6G027900 Seita.6G029900 Seita.6G031000 Seita.6G031400 Seita.6G032900 Seita.6G033700 Seita.6G034300 Seita.6G039500 Seita.6G040200 Seita.6G041900 Seita.6G042600 Seita.6G044600 Seita.6G045100 Seita.6G045200 Seita.6G047200 Seita.6G049600 Seita.6G050000
Seita.6G051900 Seita.6G053200 Seita.6G055000 Seita.6G057400 Seita.6G057500 Seita.6G057700 Seita.6G057800 Seita.6G058200 Seita.6G059100 Seita.6G060800 Seita.6G065700 Seita.6G069600 Seita.6G071900 Seita.6G074000 Seita.6G074700 Seita.6G076100 Seita.6G076400 Seita.6G077100 Seita.6G077300 Seita.6G079700 Seita.6G080700 Seita.6G081200 Seita.6G081600 Seita.6G082300 Seita.6G082600
Seita.6G083400 Seita.6G083500 Seita.6G085900 Seita.6G089400 Seita.6G090500 Seita.6G091000 Seita.6G091100 Seita.6G092200 Seita.6G093300 Seita.6G094800 Seita.6G096600 Seita.6G097700 Seita.6G098700 Seita.6G099600 Seita.6G101100 Seita.6G101800 Seita.6G102300 Seita.6G103200 Seita.6G106700 Seita.6G107500 Seita.6G109000 Seita.6G109200 Seita.6G111000 Seita.6G111100 Seita.6G111700
Seita.6G111900 Seita.6G112100 Seita.6G112400 Seita.6G115500 Seita.6G116300 Seita.6G116600 Seita.6G119800 Seita.6G120800 Seita.6G122700 Seita.6G124900 Seita.6G127800 Seita.6G128200 Seita.6G129900 Seita.6G131500 Seita.6G132500 Seita.6G132800 Seita.6G133400 Seita.6G134000 Seita.6G135700 Seita.6G137400 Seita.6G138300 Seita.6G138500 Seita.6G138900 Seita.6G140100 Seita.6G144500
Seita.6G145400 Seita.6G147000 Seita.6G147100 Seita.6G147300 Seita.6G147500 Seita.6G147600 Seita.6G147800 Seita.6G148200 Seita.6G148500 Seita.6G148600 Seita.6G149100 Seita.6G149400 Seita.6G150200 Seita.6G151900 Seita.6G154000 Seita.6G154400 Seita.6G155400 Seita.6G156300 Seita.6G156400 Seita.6G158900 Seita.6G161300 Seita.6G162700 Seita.6G163500 Seita.6G166700 Seita.6G168000
Seita.6G168400 Seita.6G168600 Seita.6G171600 Seita.6G171800 Seita.6G174200 Seita.6G175500 Seita.6G181200 Seita.6G182000 Seita.6G183000 Seita.6G186500 Seita.6G188700 Seita.6G191900 Seita.6G192200 Seita.6G195200 Seita.6G195700 Seita.6G195800 Seita.6G196600 Seita.6G198300 Seita.6G198500 Seita.6G199500 Seita.6G200500 Seita.6G201600 Seita.6G206300 Seita.6G207600 Seita.6G209800
Seita.6G215800 Seita.6G217600 Seita.6G218400 Seita.6G218700 Seita.6G220000 Seita.6G222600 Seita.6G222700 Seita.6G223100 Seita.6G223200 Seita.6G223300 Seita.6G225000 Seita.6G225500 Seita.6G225900 Seita.6G226100 Seita.6G227000 Seita.6G228100 Seita.6G228300 Seita.6G229700 Seita.6G229800 Seita.6G230200 Seita.6G231100 Seita.6G233800 Seita.6G234000 Seita.6G234700 Seita.6G235000
Seita.6G235700 Seita.6G236400 Seita.6G236600 Seita.6G237100 Seita.6G239000 Seita.6G241100 Seita.6G246600 Seita.6G250200 Seita.6G250300 Seita.6G250400 Seita.6G250900 Seita.6G253300 Seita.6G254300 Seita.6G254400 Seita.6G254800 Seita.6G256000 Seita.7G002200 Seita.7G003100 Seita.7G003500 Seita.7G003600 Seita.7G003900 Seita.7G004800 Seita.7G006500 Seita.7G006700 Seita.7G008300
Seita.7G008700 Seita.7G011600 Seita.7G011700 Seita.7G017500 Seita.7G018800 Seita.7G019300 Seita.7G019800 Seita.7G020600 Seita.7G024600 Seita.7G025400 Seita.7G028900 Seita.7G029000 Seita.7G030800 Seita.7G035500 Seita.7G035700 Seita.7G036400 Seita.7G037900 Seita.7G038800 Seita.7G039200 Seita.7G039700 Seita.7G039900 Seita.7G040500 Seita.7G043300 Seita.7G047800 Seita.7G047900
Seita.7G048600 Seita.7G051400 Seita.7G052600 Seita.7G053000 Seita.7G053700 Seita.7G054700 Seita.7G057500 Seita.7G058300 Seita.7G065400 Seita.7G066200 Seita.7G066700 Seita.7G068200 Seita.7G068900 Seita.7G070200 Seita.7G072700 Seita.7G073600 Seita.7G076300 Seita.7G076900 Seita.7G079600 Seita.7G080100 Seita.7G084300 Seita.7G084400 Seita.7G084600 Seita.7G088800 Seita.7G089400
Seita.7G089600 Seita.7G092400 Seita.7G093300 Seita.7G093800 Seita.7G094200 Seita.7G096100 Seita.7G096800 Seita.7G100300 Seita.7G102000 Seita.7G102800 Seita.7G103100 Seita.7G103700 Seita.7G104300 Seita.7G104400 Seita.7G104500 Seita.7G104600 Seita.7G106000 Seita.7G107200 Seita.7G108200 Seita.7G114100 Seita.7G114500 Seita.7G114700 Seita.7G115100 Seita.7G115200 Seita.7G123500
Seita.7G123900 Seita.7G124800 Seita.7G127100 Seita.7G127200 Seita.7G127800 Seita.7G130700 Seita.7G131900 Seita.7G132000 Seita.7G132300 Seita.7G132600 Seita.7G134600 Seita.7G135800 Seita.7G137000 Seita.7G138700 Seita.7G140500 Seita.7G145100 Seita.7G146100 Seita.7G146900 Seita.7G147100 Seita.7G147900 Seita.7G150200 Seita.7G150800 Seita.7G154400 Seita.7G155200 Seita.7G155300
Seita.7G156900 Seita.7G160900 Seita.7G161200 Seita.7G161800 Seita.7G162600 Seita.7G163500 Seita.7G168500 Seita.7G171400 Seita.7G172000 Seita.7G172300 Seita.7G172900 Seita.7G174200 Seita.7G176500 Seita.7G177000 Seita.7G183900 Seita.7G184300 Seita.7G186400 Seita.7G187000 Seita.7G187500 Seita.7G188200 Seita.7G188700 Seita.7G190200 Seita.7G190300 Seita.7G191700 Seita.7G196500
Seita.7G196900 Seita.7G198500 Seita.7G199000 Seita.7G199800 Seita.7G201100 Seita.7G206300 Seita.7G206400 Seita.7G206500 Seita.7G207000 Seita.7G207300 Seita.7G208300 Seita.7G210700 Seita.7G210900 Seita.7G211600 Seita.7G212100 Seita.7G212900 Seita.7G216400 Seita.7G219200 Seita.7G219400 Seita.7G221400 Seita.7G222300 Seita.7G223200 Seita.7G223600 Seita.7G227200 Seita.7G229600
Seita.7G230200 Seita.7G231300 Seita.7G232100 Seita.7G232400 Seita.7G235800 Seita.7G237700 Seita.7G238300 Seita.7G238800 Seita.7G239900 Seita.7G243600 Seita.7G249300 Seita.7G253000 Seita.7G260500 Seita.7G261700 Seita.7G263500 Seita.7G265700 Seita.7G266600 Seita.7G268400 Seita.7G268500 Seita.7G268800 Seita.7G271200 Seita.7G271900 Seita.7G272800 Seita.7G275200 Seita.7G275400
Seita.7G277600 Seita.7G278400 Seita.7G284400 Seita.7G285000 Seita.7G285300 Seita.7G287300 Seita.7G288800 Seita.7G289900 Seita.7G290200 Seita.7G290600 Seita.7G294400 Seita.7G296400 Seita.7G297000 Seita.7G299100 Seita.7G302100 Seita.7G302800 Seita.7G304500 Seita.7G305300 Seita.7G309400 Seita.7G312000 Seita.7G313900 Seita.7G314900 Seita.7G316900 Seita.7G319600 Seita.7G319700
Seita.7G320700 Seita.7G322600 Seita.7G330100 Seita.7G330700 Seita.7G330800 Seita.7G332200 Seita.7G333400 Seita.7G333600 Seita.7G335500 Seita.8G002000 Seita.8G003500 Seita.8G003700 Seita.8G004800 Seita.8G004900 Seita.8G006800 Seita.8G009900 Seita.8G011500 Seita.8G012200 Seita.8G012300 Seita.8G013900 Seita.8G015900 Seita.8G016600 Seita.8G018500 Seita.8G020100 Seita.8G021100
Seita.8G021600 Seita.8G022200 Seita.8G023700 Seita.8G024600 Seita.8G025400 Seita.8G026400 Seita.8G026900 Seita.8G027600 Seita.8G028300 Seita.8G035700 Seita.8G039700 Seita.8G040000 Seita.8G042400 Seita.8G042500 Seita.8G044500 Seita.8G052000 Seita.8G053000 Seita.8G053200 Seita.8G053700 Seita.8G054200 Seita.8G055800 Seita.8G055900 Seita.8G056000 Seita.8G056400 Seita.8G059400
Seita.8G059600 Seita.8G060100 Seita.8G062000 Seita.8G062400 Seita.8G062700 Seita.8G065700 Seita.8G065800 Seita.8G065900 Seita.8G071000 Seita.8G071200 Seita.8G072000 Seita.8G074400 Seita.8G075300 Seita.8G076500 Seita.8G078800 Seita.8G079900 Seita.8G080400 Seita.8G080500 Seita.8G083100 Seita.8G084700 Seita.8G086100 Seita.8G088500 Seita.8G088600 Seita.8G093500 Seita.8G094400
Seita.8G097500 Seita.8G097600 Seita.8G102100 Seita.8G106000 Seita.8G108300 Seita.8G109000 Seita.8G111600 Seita.8G111800 Seita.8G115500 Seita.8G116500 Seita.8G119400 Seita.8G119800 Seita.8G121100 Seita.8G122200 Seita.8G125700 Seita.8G126200 Seita.8G129200 Seita.8G131500 Seita.8G133500 Seita.8G135000 Seita.8G135500 Seita.8G137900 Seita.8G138000 Seita.8G139800 Seita.8G143900
Seita.8G144200 Seita.8G145600 Seita.8G146200 Seita.8G146400 Seita.8G146800 Seita.8G146900 Seita.8G148300 Seita.8G150400 Seita.8G151100 Seita.8G152900 Seita.8G154400 Seita.8G155900 Seita.8G157400 Seita.8G158000 Seita.8G158200 Seita.8G158400 Seita.8G158800 Seita.8G159000 Seita.8G160200 Seita.8G160400 Seita.8G161700 Seita.8G162300 Seita.8G163100 Seita.8G163500 Seita.8G163700
Seita.8G163800 Seita.8G163900 Seita.8G164000 Seita.8G164300 Seita.8G164400 Seita.8G166000 Seita.8G166500 Seita.8G166600 Seita.8G167800 Seita.8G168900 Seita.8G170800 Seita.8G171100 Seita.8G172000 Seita.8G174500 Seita.8G174700 Seita.8G176300 Seita.8G176400 Seita.8G176500 Seita.8G176700 Seita.8G177900 Seita.8G178900 Seita.8G180400 Seita.8G181400 Seita.8G183000 Seita.8G185800
Seita.8G185900 Seita.8G188600 Seita.8G189000 Seita.8G191000 Seita.8G191500 Seita.8G192300 Seita.8G193600 Seita.8G197100 Seita.8G197400 Seita.8G197700 Seita.8G199000 Seita.8G199800 Seita.8G202000 Seita.8G202100 Seita.8G202600 Seita.8G203800 Seita.8G205600 Seita.8G206400 Seita.8G206600 Seita.8G207500 Seita.8G208800 Seita.8G210500 Seita.8G212200 Seita.8G213400 Seita.8G214300
Seita.8G215400 Seita.8G216800 Seita.8G227900 Seita.8G228200 Seita.8G228300 Seita.8G229400 Seita.8G229500 Seita.8G230400 Seita.8G234600 Seita.8G235900 Seita.8G239800 Seita.8G241000 Seita.8G242000 Seita.8G243200 Seita.8G245300 Seita.8G245700 Seita.8G246600 Seita.8G247700 Seita.8G250100 Seita.8G250500 Seita.8G251000 Seita.8G252300 Seita.8G252600 Seita.9G002700 Seita.9G002900
Seita.9G003500 Seita.9G003600 Seita.9G006100 Seita.9G006200 Seita.9G007300 Seita.9G007400 Seita.9G007500 Seita.9G012200 Seita.9G014900 Seita.9G016400 Seita.9G017200 Seita.9G017800 Seita.9G018200 Seita.9G020000 Seita.9G020900 Seita.9G021000 Seita.9G021500 Seita.9G021800 Seita.9G022500 Seita.9G022900 Seita.9G025700 Seita.9G026100 Seita.9G026200 Seita.9G026400 Seita.9G027000
Seita.9G027700 Seita.9G027900 Seita.9G028000 Seita.9G028900 Seita.9G029400 Seita.9G032900 Seita.9G035000 Seita.9G036000 Seita.9G036100 Seita.9G040600 Seita.9G042600 Seita.9G044600 Seita.9G046300 Seita.9G046700 Seita.9G047100 Seita.9G048600 Seita.9G050000 Seita.9G050400 Seita.9G051800 Seita.9G055900 Seita.9G059300 Seita.9G059500 Seita.9G059600 Seita.9G060900 Seita.9G061100
Seita.9G061400 Seita.9G061800 Seita.9G062100 Seita.9G062400 Seita.9G067100 Seita.9G068700 Seita.9G070600 Seita.9G070700 Seita.9G071800 Seita.9G075500 Seita.9G075600 Seita.9G076100 Seita.9G086800 Seita.9G089300 Seita.9G092900 Seita.9G093600 Seita.9G095200 Seita.9G096200 Seita.9G097200 Seita.9G100700 Seita.9G103300 Seita.9G106500 Seita.9G114000 Seita.9G114100 Seita.9G116200
Seita.9G118100 Seita.9G119100 Seita.9G124600 Seita.9G125400 Seita.9G126500 Seita.9G129300 Seita.9G131700 Seita.9G132300 Seita.9G132600 Seita.9G133700 Seita.9G135100 Seita.9G135600 Seita.9G137000 Seita.9G140400 Seita.9G140600 Seita.9G144200 Seita.9G144600 Seita.9G145000 Seita.9G145400 Seita.9G145700 Seita.9G147400 Seita.9G148500 Seita.9G149700 Seita.9G150900 Seita.9G154200
Seita.9G157100 Seita.9G158100 Seita.9G158200 Seita.9G158400 Seita.9G160400 Seita.9G161400 Seita.9G161800 Seita.9G162200 Seita.9G162700 Seita.9G164300 Seita.9G164700 Seita.9G165900 Seita.9G166100 Seita.9G167600 Seita.9G168200 Seita.9G168700 Seita.9G169600 Seita.9G170400 Seita.9G171000 Seita.9G171700 Seita.9G173600 Seita.9G175500 Seita.9G175900 Seita.9G176200 Seita.9G176300
Seita.9G178000 Seita.9G178100 Seita.9G181300 Seita.9G181400 Seita.9G183100 Seita.9G183400 Seita.9G185400 Seita.9G185500 Seita.9G188000 Seita.9G194100 Seita.9G194400 Seita.9G195200 Seita.9G196300 Seita.9G198700 Seita.9G199500 Seita.9G200200 Seita.9G201500 Seita.9G203000 Seita.9G203100 Seita.9G204500 Seita.9G205200 Seita.9G206500 Seita.9G211400 Seita.9G211800 Seita.9G216000
Seita.9G216900 Seita.9G218100 Seita.9G218500 Seita.9G220700 Seita.9G223100 Seita.9G224500 Seita.9G224600 Seita.9G231500 Seita.9G231900 Seita.9G233400 Seita.9G236300 Seita.9G236700 Seita.9G237500 Seita.9G238200 Seita.9G239600 Seita.9G242100 Seita.9G242500 Seita.9G243300 Seita.9G243800 Seita.9G244900 Seita.9G245200 Seita.9G245800 Seita.9G245900 Seita.9G246300 Seita.9G247400
Seita.9G248500 Seita.9G248800 Seita.9G249500 Seita.9G251500 Seita.9G251900 Seita.9G252000 Seita.9G252400 Seita.9G255500 Seita.9G256400 Seita.9G256500 Seita.9G265100 Seita.9G265200 Seita.9G278100 Seita.9G278900 Seita.9G279200 Seita.9G281000 Seita.9G281300 Seita.9G281500 Seita.9G281600 Seita.9G282000 Seita.9G282400 Seita.9G282500 Seita.9G283100 Seita.9G283800 Seita.9G284200
Seita.9G288800 Seita.9G290900 Seita.9G291100 Seita.9G291700 Seita.9G292400 Seita.9G294400 Seita.9G295400 Seita.9G297300 Seita.9G298500 Seita.9G302700 Seita.9G303200 Seita.9G304000 Seita.9G304500 Seita.9G305100 Seita.9G306300 Seita.9G307500 Seita.9G308300 Seita.9G310100 Seita.9G311600 Seita.9G311700 Seita.9G312900 Seita.9G313300 Seita.9G313900 Seita.9G314600 Seita.9G315300
Seita.9G316400 Seita.9G317800 Seita.9G318400 Seita.9G318900 Seita.9G319700 Seita.9G322500 Seita.9G323200 Seita.9G325600 Seita.9G325800 Seita.9G326800 Seita.9G327900 Seita.9G328100 Seita.9G328900 Seita.9G331100 Seita.9G331800 Seita.9G332200 Seita.9G333600 Seita.9G334900 Seita.9G336200 Seita.9G337300 Seita.9G337400 Seita.9G337600 Seita.9G337700 Seita.9G338000 Seita.9G339100
Seita.9G339500 Seita.9G339600 Seita.9G340200 Seita.9G343800 Seita.9G344400 Seita.9G344800 Seita.9G347600 Seita.9G349200 Seita.9G350600 Seita.9G351300 Seita.9G352100 Seita.9G354700 Seita.9G354800 Seita.9G357300 Seita.9G357400 Seita.9G361400 Seita.9G362300 Seita.9G362400 Seita.9G366800 Seita.9G366900 Seita.9G367700 Seita.9G369600 Seita.9G370400 Seita.9G370600 Seita.9G370900
Seita.9G374000 Seita.9G374700 Seita.9G374900 Seita.9G375100 Seita.9G378900 Seita.9G382900 Seita.9G384200 Seita.9G384300 Seita.9G384500 Seita.9G385000 Seita.9G385100 Seita.9G389200 Seita.9G390500 Seita.9G392900 Seita.9G393600 Seita.9G396700 Seita.9G400000 Seita.9G403400 Seita.9G403500 Seita.9G404300 Seita.9G405900 Seita.9G407100 Seita.9G407200 Seita.9G407300 Seita.9G410100
Seita.9G410800 Seita.9G412100 Seita.9G412300 Seita.9G412600 Seita.9G414800 Seita.9G415300 Seita.9G418600 Seita.9G419600 Seita.9G422100 Seita.9G422200 Seita.9G422500 Seita.9G424700 Seita.9G428300 Seita.9G428900 Seita.9G431500 Seita.9G434400 Seita.9G437200 Seita.9G437500 Seita.9G439000 Seita.9G439100 Seita.9G446800 Seita.9G447200 Seita.9G450500 Seita.9G450900 Seita.9G451400
Seita.9G452500 Seita.9G453500 Seita.9G454000 Seita.9G454400 Seita.9G456300 Seita.9G457900 Seita.9G459100 Seita.9G459900 Seita.9G461200 Seita.9G462100 Seita.9G465400 Seita.9G466700 Seita.9G466800 Seita.9G466900 Seita.9G467000 Seita.9G467600 Seita.9G467800 Seita.9G468500 Seita.9G468700 Seita.9G470400 Seita.9G471300 Seita.9G474200 Seita.9G475500 Seita.9G476400 Seita.9G477300
Seita.9G480800 Seita.9G486600 Seita.9G486700 Seita.9G487300 Seita.9G488900 Seita.9G491400 Seita.9G493100 Seita.9G496900 Seita.9G497300 Seita.9G498300 Seita.9G499200 Seita.9G501300 Seita.9G503900 Seita.9G508000 Seita.9G512000 Seita.9G512600 Seita.9G513100 Seita.9G513400 Seita.9G513500 Seita.9G513600 Seita.9G517000 Seita.9G517400 Seita.9G518000 Seita.9G519500 Seita.9G522700
Seita.9G522900 Seita.9G527000 Seita.9G528100 Seita.9G529100 Seita.9G529300 Seita.9G530400 Seita.9G535000 Seita.9G535400 Seita.9G536900 Seita.9G537100 Seita.9G538300 Seita.9G538600 Seita.9G543000 Seita.9G544600 Seita.9G545300 Seita.9G546500 Seita.9G548700 Seita.9G548900 Seita.9G549500 Seita.9G550900 Seita.9G551600 Seita.9G552900 Seita.9G553900 Seita.9G554800 Seita.9G558200
Seita.9G560900 Seita.9G564000 Seita.9G564400 Seita.9G565000 Seita.9G565300 Seita.9G568100 Seita.9G568700 Seita.9G569200 Seita.9G569700 Seita.9G570400 Seita.9G572300 Seita.9G572400 Seita.9G575200 Seita.9G575500 Seita.9G575600 Seita.9G575800 Seita.9G576000 Seita.9G578000 Seita.9G580000 Seita.J000500 Seita.J004100 Seita.J004500 Seita.J005200 Seita.J011800 Seita.J022100
Seita.J024300 Seita.J025000 Seita.J026000 Seita.J029200 Seita.J029700 Seita.J031600 Seita.J031900
